A KEGG organism pathway
Organism: Geobacillus kaustophilus (Prokaryotes > Bacteria > Bacilli > Geobacillus)
The steps and any description are KEGG's general ones. This genome's genes are matched to them by orthology.

Reaction sequence 1:
(1) Acetyl-CoA <=> Acetyl phosphate. Acetyl-CoA + Orthophosphate <=> CoA + Acetyl phosphate (R00230, EC 2.3.1.8). Catalysed by phosphate acetyltransferase: GK3415; putative phosphotransacetylase: GK0959.
(2) Acetyl phosphate <=> Acetate. ATP + Acetate <=> ADP + Acetyl phosphate (R00315, EC 2.7.2.1). Catalysed by acetate kinase: GK2785.

Reaction sequence 2 (genes listed for only part of it):
(1) Acetyl-CoA => Pyruvate. 2 Reduced ferredoxin + Acetyl-CoA + CO2 + 2 H+ <=> 2 Oxidized ferredoxin + Pyruvate + CoA (R01196, EC 1.2.7.11). Catalysed by 2-oxoglutarate/2-oxoacid ferredoxin oxidoreductase subunit alpha: GK1301; 2-oxoglutarate/2-oxoacid ferredoxin oxidoreductase subunit beta: GK1302.
(2) Pyruvate => Phosphoenolpyruvate. Reaction R00199 or R00206. No gene is listed for this step.
(3) Phosphoenolpyruvate => Oxaloacetate. Reaction R00345. No gene is listed for this step.
  Alternative to steps 2-3: Pyruvate => Oxaloacetate. ATP + Pyruvate + HCO3- <=> ADP + Orthophosphate + Oxaloacetate (R00344, EC 6.4.1.1). Catalysed by pyruvate carboxylase: GK1079.
(4) Oxaloacetate => (S)-Malate. (S)-Malate + NAD+ <=> Oxaloacetate + NADH + H+ (R00342, EC 1.1.1.37). Catalysed by malate dehydrogenase: GK2734.
(5) (S)-Malate <=> Fumarate. (S)-Malate <=> Fumarate + H2O (R01082, EC 4.2.1.2). Catalysed by fumarate hydratase, class I: GK0426; fumarate hydratase, class II: GK0250.
(6) Fumarate <=> Succinate. Quinone + Succinate <=> Hydroquinone + Fumarate (R02164, EC 1.3.5.1). Catalysed by succinate dehydrogenase flavoprotein subunit: sdhA (GK2672); succinate dehydrogenase iron-sulfur subunit: sdhB (GK2671); succinate dehydrogenase cytochrome b subunit: sdhC (GK2673).
(7) Succinate => Succinyl-CoA. ATP + Succinate + CoA <=> ADP + Orthophosphate + Succinyl-CoA (R00405, EC 6.2.1.5). Catalysed by succinyl-CoA synthetase alpha subunit: sucD (GK1209); succinyl-CoA synthetase beta subunit: sucC (GK1208).
(8) Succinyl-CoA => 2-Oxoglutarate. 2 Reduced ferredoxin + Succinyl-CoA + CO2 + 2 H+ <=> 2 Oxidized ferredoxin + 2-Oxoglutarate + CoA (R01197, EC 1.2.7.11, 1.2.7.3). Catalysed by 2-oxoglutarate/2-oxoacid ferredoxin oxidoreductase subunit alpha: GK1301; 2-oxoglutarate/2-oxoacid ferredoxin oxidoreductase subunit beta: GK1302.
(9) 2-Oxoglutarate => Isocitrate. Isocitrate + NADP+ <=> 2-Oxoglutarate + CO2 + NADPH + H+ (R00267, EC 1.1.1.42). Catalysed by isocitrate dehydrogenase: GK2735.
(10) Isocitrate => cis-Aconitate. Isocitrate <=> cis-Aconitate + H2O (R01900, EC 4.2.1.3). Catalysed by aconitate hydratase A / 2-methylisocitrate dehydratase: citB (GK1347).
(11) cis-Aconitate => Citrate. Citrate <=> cis-Aconitate + H2O (R01325, EC 4.2.1.3). Catalysed by aconitate hydratase A / 2-methylisocitrate dehydratase: citB.
(12) Citrate => (3S)-Citryl-CoA. Reaction R01322. No gene is listed for this step.
(13) (3S)-Citryl-CoA => Oxaloacetate + Acetyl-CoA. Reaction R00354. No gene is listed for this step.

Further reactions:
  Acetyl-CoA => Malonyl-CoA. ATP + Acetyl-CoA + HCO3- <=> ADP + Orthophosphate + Malonyl-CoA (R00742, EC 6.4.1.2). Catalysed by acetyl-CoA carboxylase, biotin carboxylase subunit: GK1599, GK2399; acetyl-CoA carboxylase carboxyl transferase subunit alpha: GK2741; acetyl-CoA carboxylase carboxyl transferase subunit beta: GK2742; acetyl-CoA carboxylase biotin carboxyl carrier protein: GK1600, GK2400.
  (S)-Methylmalonyl-CoA => (R)-Methylmalonyl-CoA. (R)-Methylmalonyl-CoA <=> (S)-Methylmalonyl-CoA (R02765, EC 5.1.99.1). Catalysed by methylmalonyl-CoA/ethylmalonyl-CoA epimerase: GK2350.
  (R)-Methylmalonyl-CoA <=> Succinyl-CoA (R00833, EC 5.4.99.2). Catalysed by methylmalonyl-CoA mutase: GK2370, GK2371.
  Acetoacetyl-CoA => Acetyl-CoA. 2 Acetyl-CoA <=> CoA + Acetoacetyl-CoA (R00238, EC 2.3.1.9). Catalysed by acetyl-CoA C-acetyltransferase: GK1658, GK3397.
  10-Formyltetrahydrofolate => 5,10-Methenyltetrahydrofolate. 5,10-Methenyltetrahydrofolate + H2O <=> 10-Formyltetrahydrofolate + H+ (R01655, EC 3.5.4.9). Catalysed by methylenetetrahydrofolate dehydrogenase (NADP+) / methenyltetrahydrofolate cyclohydrolase: GK2396.
  5,10-Methenyltetrahydrofolate => 5,10-Methylenetetrahydrofolate. 5,10-Methylenetetrahydrofolate + NADP+ <=> 5,10-Methenyltetrahydrofolate + NADPH (R01220, EC 1.5.1.5). Catalysed by methylenetetrahydrofolate dehydrogenase (NADP+) / methenyltetrahydrofolate cyclohydrolase: GK2396.
  Acetate => Acetyl-CoA. ATP + Acetate + CoA <=> AMP + Diphosphate + Acetyl-CoA (R00235, EC 6.2.1.1). Catalysed by acetyl-CoA synthetase: GK2759, GK2793, GK2806.

This pathway is Carbon fixation pathways in prokaryotes - Geobacillus kaustophilus.
KEGG pathway gka00720
Class: Metabolism > Energy metabolism

Carbon fixation is an important pathway for autotrophs living in various environments. Plants and cyanobacteria fix CO2 as organic compounds using solar energy mainly by the reductive pentose phosphate cycle (also called Calvin cycle, Calvin-Benson cycle, or Calvin-Benson-Bassham cycle). There are, at least, five additional carbon fixation pathways known to exist in autotrophic bacteria and archaea, which differ in reducing compounds, energy source, and oxygen sensitivity of enzymes. (i) The reductive citric acid cycle (Arnon-Buchanan cycle) is found in microaerophiles and anaerobes, such as green sulfur bacteria. In one complete turn of this cycle, four molecules of CO2 are fixed by the enzymes that are sensitive to oxygen, resulting in the production of one molecule of oxaloacetate, which is itself an intermediate of the cycle. (ii) The reductive acetyl-CoA pathway (Wood-Ljungdahl pathway) is found in strictly anaerobic bacteria and archaea (Proteobacteria, Planctomycetes, Spirochaetes, and Euryarchaeota), some of which are methane-forming. A bifunctional enzyme, carbon monoxide dehydrogenase/acetyl-CoA synthase, catalyzes the reactions from CO2 to CO and from CO2 to a methyl group, and then to generate acetyl-CoA. (iii) The 3-hydroxypropionate bicycle is found in some green non-sulphur bacteria of the family Chloroflexaceae. In one complete turn of this bicycle, three molecules of bicarbonate are converted into one molecule of pyruvate. In addition, this bicycle provides the secondary benefit of useful intermediates for biosynthesis: acetyl-CoA, glyoxylate, and succinyl-CoA. (iv) The hydroxypropionate-hydroxybutyrate cycle is found in aerobic Crenarchaeota, Acidianus, Metallosphaera, and Sulfolobales. Some of the intermediates and the carboxylation reactions are the same as in the 3-hydroxypropionate bicycle. One complete turn of this cycle generates two molecules of acetyl-CoA, one of which is reutilized in the the cycle and the other is removed for cell material biosynthesis. (v) The dicarboxylate-hydroxybutyrate cycle was named after its intermediates: succinate (a kind of dicarboxylate) and hydroxybutyrate. This cycle has been found only in Ignicoccus hospitals, a strictly anaerobic hyperthermophilic archaea. Recent genome study suggests that this cycle may exist in Desulfurococcales (to which Ignicoccus belongs) and Thermoproteales (a taxon close to the origin of archaea). The first half of the cycle, from acetyl-CoA to succinate-CoA, corresponds to the reductive citric acid cycle and the latter half of the cycle, from succinate-CoA to two molecules of acetyl-CoA, corresponds to the hydroxypropionate-hydroxybutyrate cycle.

Modules complete in this genome:
  Phosphate acetyltransferase-acetate kinase pathway, acetyl-CoA => acetate (M00579)
